Phosphatidylethanolamine biosynthesis in Penicillium solitum

Class: Phospholipid metabolism. Proteins placed by automatic annotation (unreviewed entries).

Sub-pathway: phosphatidylethanolamine from CDP-diacylglycerol
Step 1 of 2: CDP-diacylglycerol--serine O-phosphatidyltransferase (EC 2.7.8.8). Genes: PENSOL_c003G05004 (A0A1V6RJ78)
  a CDP-1,2-diacyl-sn-glycerol + L-serine = a 1,2-diacyl-sn-glycero-3-phospho-L-serine + CMP + H(+) [RHEA:16913]
Step 2 of 2: phosphatidylserine decarboxylase (EC 4.1.1.65). Genes: PSD1 (PENSOL_c068G03026, A0A1V6QIS2), PSD2 (PENSOL_c015G04805, A0A1V6R550)
  a 1,2-diacyl-sn-glycero-3-phospho-L-serine + H(+) = a 1,2-diacyl-sn-glycero-3-phosphoethanolamine + CO2 [RHEA:20828]

Not placed at a step:
Other members. Genes: PENSOL_c019G01854 (A0A1V6R2R4)
